Protoporphyrin-IX biosynthesis in Thermosulfurimonas marina

Class: Porphyrin-containing compound metabolism. Proteins placed by automatic annotation (unreviewed entries).

Sub-pathway: 5-aminolevulinate from L-glutamyl-tRNA(Glu)
Step 1 of 2: glutamyl-tRNA reductase (EC 1.2.1.70). Genes: hemA (FVE67_06335, A0A6H1WTC7)
  (S)-4-amino-5-oxopentanoate + tRNA(Glu) + NADP(+) = L-glutamyl-tRNA(Glu) + NADPH + H(+) [RHEA:12344]
Step 2 of 2: glutamate-1-semialdehyde 2,1-aminomutase (EC 5.4.3.8). Genes: hemL (FVE67_03265, A0A6H1WRW7)
  (S)-4-amino-5-oxopentanoate = 5-aminolevulinate [RHEA:14265]

Sub-pathway: coproporphyrinogen-III from 5-aminolevulinate
Step 1 of 4: porphobilinogen synthase (EC 4.2.1.24). Genes: hemB (FVE67_01795, A0A6H1WR20)
  2 5-aminolevulinate = porphobilinogen + 2 H2O + H(+) [RHEA:24064]
